Beta-alanine biosynthesis I

Organism: Vigna radiata
Source: Plant Reactome R-VRA-1119567; GO: beta-alanine biosynthetic process (GO:0019483)

Inferred computationally, by protein orthology, from the curated rice pathway; names of forms and residue numbers follow that pathway's proteins.

Part of: Amino acid biosynthesis

Steps, following the curated links (steps without a link are placed after those that make their inputs):

1. Conversion of spermidine to spermine
Inputs: SPM + H2O2 + 3-aminopropionaldehyde
Outputs: O2 + SPN + H2O
Takes place in: cytosol
Catalysed by: Homologues of PAO1 [plasma membrane], spermine oxidase activity (EC 1.5.3.16)
Where:
  SPM = spermidine(3+)
  3-aminopropionaldehyde = 3-aminopropanal
  SPN = spermine(4+)
  Homologues of PAO1 = any of LOC106762597, LOC106767895

2. Conversion of spermine to spermidine
Inputs: SPN + O2 + H2O
Outputs: SPM + H2O2 + 3-aminopropionaldehyde
Takes place in: cytosol
Catalysed by: LOC106761584 [plasma membrane], spermine oxidase activity (EC 1.5.3.16)

3. Conversion of spermidine to 1,3-diaminopropane
Inputs: H2O + hydrogen acceptor + SPM
Outputs: hydrogen donor + 4-aminobutanal + 1,3-diaminopropane
Takes place in: cytosol
Catalysed by: LOC106761584 [plasma membrane], obsolete spermidine oxidase (propane-1,3-diamine-forming) activity (EC 1.5.3.14)
Where:
  1,3-diaminopropane = trimethylenediamine
Leads to: step 4

4. Conversion of 1,3-diaminopropane to 3-aminopropionaldehyde
Inputs: 1,3-diaminopropane + H2O + O2
Outputs: 3-aminopropionaldehyde + NH3 + H2O2
Takes place in: cytosol
Catalysed by: Amine oxidase, primary methylamine oxidase activity (EC 1.4.3.21)
Where:
  Amine oxidase = any of LOC106753402, Homologues of Amine oxidase
  Homologues of Amine oxidase = any of LOC106777802, LOC106780771
Leads to: step 5

5. Conversion of 3-aminopropionaldehyde to beta-alanine
Inputs: 3-aminopropionaldehyde + NAD(P)+ + H2O
Outputs: b-Ala + NAD(P)H
Takes place in: cytosol
Catalysed by: Aldehyde dehydrogenase, aldehyde dehydrogenase (NAD+) activity (EC 1.2.1.3)
Where:
  NAD(P)+ = any of NAD+, NADP+
  b-Ala = beta-alanine zwitterion
  NAD(P)H = any of NADH, NADPH
  Aldehyde dehydrogenase = any of Vradi05g01960, Homologues of Aldehyde dehydrogenase
  Homologues of Aldehyde dehydrogenase = any of LOC106758153, LOC106777172, LOC106765921
Leads on, in another pathway, to: Beta-alanine methylation (in Beta-alanine betaine biosynthesis); Beta-alanine betaine biosynthesis

Participating genes (10): LOC106753402, LOC106758153, LOC106761584, LOC106762597, LOC106765921, LOC106767895, LOC106777172, LOC106777802, LOC106780771, Vradi05g01960